Acetyl-CoA biosynthesis in Isoptericola jiangsuensis

Class: Metabolic intermediate biosynthesis. Proteins placed by automatic annotation (unreviewed entries).

Sub-pathway: acetyl-CoA from acetate
Step 1 of 2: acetate kinase (EC 2.7.2.1). Genes: ackA (ATJ88_0934, A0A2A9ET03)
  acetate + ATP = acetyl phosphate + ADP [RHEA:11352]
Step 2 of 2: phosphate acetyltransferase (EC 2.3.1.8). Genes: ATJ88_0935 (A0A2A9ETQ8)
  acetyl-CoA + phosphate = acetyl phosphate + CoA [RHEA:19521]
